Organism: Micromonas commoda
Source: MapMan bin assignment (PLAZA 5.0)

Genes assigned to this bin (1):
- MCO15G259

MapMan bin: Cell cycle organisation > organelle division > plastid division > peptidoglycan system > peptidoglycan cross-linking > bifunctional transglycosylase and transpeptidase (PBP)
Identifier: 13.6.1.8.4.1
Parent bin: Cell cycle organisation > organelle division > plastid division > peptidoglycan system > peptidoglycan cross-linking
